# LOC116183080
Organism: Canis lupus familiaris

Receptors in cell-cell communication lists:
TACR1 (Substance-P receptor): listed by ConnectomeDB2025; inferred from the human pair; PMID 12727971
TACR2 (Substance-K receptor): listed by ConnectomeDB2025; inferred from the human pair; PMID 7961636
TACR3: listed by ConnectomeDB2025; inferred from the human pair; PMID 10189055, 1312036, 8990205, 9190866